Lipid metabolism > glycerolipid biosynthesis > phosphatidate > mitochondrial lysophosphatidate biosynthesis > glycerol-3-phosphate acyltransferase (GPAT1-3)
Pisum sativum, MapMan bin assignment (PLAZA 5.0)

Identifier: 5.2.1.3.1
Parent bin: Lipid metabolism > glycerolipid biosynthesis > phosphatidate > mitochondrial lysophosphatidate biosynthesis

Genes assigned to this bin (4):
Psat2g015960, Psat2g076040, Psat5g183160, Psat6g160880
